One subsystem of Path2Models BMID000000142276, a genome-scale metabolic model of Dictyostelium purpureum: 3 reactions and 3 genes.
The model assigns no subsystems; reactions are grouped by the KEGG pathway of their KEGG reaction, so a group may be only a fragment of its pathway. Arrows are two-way because the pipeline did not curate directions.

1. (S)-3-Hydroxybutanoyl-CoA hydro-lyase, EC 4.2.1.-, 4.2.1.116, 4.2.1.17, 4.2.1.55
   H2O + crotonoyl-CoA(4-) ⇌ (S)-3-hydroxybutanoyl-CoA(4-)  (intracellular)
   Genes: DICPUDRAFT_54444

2. (S)-3-Hydroxybutanoyl-CoA:NADP+ oxidoreductase, EC 1.1.1.157, 1.1.1.35
   H(+) + acetoacetyl-CoA(4-) + NADPH ⇌ (S)-3-hydroxybutanoyl-CoA(4-) + NADP(+)  (intracellular)
   Genes: DICPUDRAFT_81401

3. Acetyl-CoA:acetyl-CoA C-acetyltransferase, EC 2.3.1.16, 2.3.1.9
   CoA + acetoacetyl-CoA(4-) ⇌ 2 acetyl-CoA(4-)  (intracellular)
   Genes: DICPUDRAFT_41631

Subsystem: Benzoate degradation